One subsystem of 83262.18 (emmamglass/ProbioticsAndWomensHealth), a genome-scale metabolic model of Mycobacteroides immunogenum: 17 reactions and 30 genes.
The model file names no subsystems; reactions are grouped by the subsystem or pathway that their identifiers have in BiGG, VMH, KEGG or MetaCyc, so a group may be only a fragment of its pathway.
Identifiers like miz:BAB75_02005 are KEGG genes, often of other species, which seem to stand in for this genome's matching genes.

1. Dahpsyn-Rxn.N, EC 2.5.1.54, 4.1.2.15
   D-Erythrose4-phosphate + H2O + Phosphoenolpyruvate -> DAHP + Phosphate  (cytosol)
   Genes: miz:BAB75_02005 or miz:BAB75_18990 or miz:BAB75_10800 or sacg:FDZ84_20980

2. 3-Dehydroquinate-Synthase-Rxn.D, EC 4.2.3.4
   DAHP -> Phosphate + 5-Dehydroquinate  (cytosol)
   Genes: miz:BAB75_15325

3. 3-DEHYDROQUINATE-DEHYDRATASE-RXN, EC 4.2.1.10
   5-Dehydroquinate <-> 3-Dehydroshikimate + H2O  (cytosol)
   Genes: puv:PUV_21100 or miz:BAB75_15320

4. Shikimate 5-Dehydrogenase, EC 1.1.1.25, 1.1.1.282
   Shikimate + NADP <-> NADPH + H+ + 3-Dehydroshikimate  (cytosol)
   Genes: puv:PUV_21100 or ptp:RCA23_c30470 or miz:BAB75_15360

5. ATP:shikimate 3-phosphotransferase, EC 2.7.1.71
   ATP + Shikimate <-> 3-phosphoshikimate + ADP + H+  (cytosol)
   Genes: miz:BAB75_15330

6. 3-Phosphoshikimate 1-Carboxyvinyltransferase, EC 2.5.1.19
   Phosphoenolpyruvate + 3-phosphoshikimate -> Phosphate + 5-O--1-Carboxyvinyl-3-phosphoshikimate  (cytosol)
   Genes: rar:RIA_1481 or miz:BAB75_20330

7. Chorismate Synthase, EC 4.2.3.5
   5-O--1-Carboxyvinyl-3-phosphoshikimate -> Phosphate + Chorismate  (cytosol)
   Genes: tbc:A0O31_02227 or miz:BAB75_15335

8. Chorismate Mutase, EC 5.4.99.5
   Chorismate -> Prephenate  (cytosol)
   Genes: mtc:MT0975 or swd:Swoo_1259 or miz:BAB75_05615

9. Prephenate Dehydrogenase, EC 1.3.1.12
   NAD + Prephenate -> NADH + CO2 + p-hydroxyphenylpyruvate  (cytosol)
   Genes: miz:BAB75_01610 or swd:Swoo_1259

10. Prephenate Dehydratase, EC 4.2.1.51, 4.2.1.91
   H+ + Prephenate -> H2O + CO2 + Phenylpyruvate  (cytosol)
   Genes: xcc:XCC3537 or cun:Cul210932_2191 or dts:BI380_21050 or miz:BAB75_00945 or mhad:B586_04145

11. ANS, EC 4.1.3.27
   L-Glutamine + Chorismate -> Pyruvate + L-Glutamate + H+ + Anthranilate  (cytosol)
   Genes: sen:SACE_5354 or miz:BAB75_14400

12. ANPRT, EC 2.4.2.18
   Anthranilate + PRPP -> N-5-phosphoribosyl-anthranilate + PPi + H+  (cytosol)
   Genes: miz:BAB75_10715 or daa:AKL17_1428

13. Chorismate Pyruvate-Lyase (Amino-Accepting; Anthranilate-Forming), EC 4.1.3.27
   NH3 + Chorismate -> H2O + Pyruvate + H+ + Anthranilate  (cytosol)
   Genes: sen:SACE_5354 or miz:BAB75_14400

14. L-Arogenate hydro-lyase (decarboxylating), EC 4.2.1.51, 4.2.1.91
   Pretyrosine + H+ -> H2O + CO2 + L-Phenylalanine  (cytosol)
   Genes: xcc:XCC3537 or cun:Cul210932_2191 or dts:BI380_21050 or miz:BAB75_00945 or mhad:B586_04145

15. 1-(2-Carboxyphenylamino)-1-deoxy-D-ribulose-5-phosphate, EC 4.1.1.48
   1-(2-carboxyphenylamino)-1-deoxyribulose 5-phosphate + H+ -> H2O + CO2 + Indoleglycerol phosphate  (cytosol)
   Genes: miz:BAB75_14390

16. (1S,2R)-1-C-(Indol-3-Yl)Glycerol 3-Phosphate D-Glyceraldehyde-3-Phosphate-Lyase, EC 4.1.2.8, 4.2.1.20
   Indoleglycerol phosphate <-> Glyceraldehyde3-phosphate + indol  (cytosol)
   Genes: miz:BAB75_14385 or miz:BAB75_14380

17. L-Serine hydro-lyase (adding indoleglycerol-phosphate), EC 4.2.1.122, 4.2.1.20
   L-Serine + indol -> L-Tryptophan + H2O  (cytosol)
   Genes: miz:BAB75_14385 or miz:BAB75_14380

Genes: miz:BAB75_10715, daa:AKL17_1428, miz:BAB75_02005, miz:BAB75_18990, miz:BAB75_10800, sacg:FDZ84_20980, puv:PUV_21100, miz:BAB75_15320, ptp:RCA23_c30470, miz:BAB75_15360, mtc:MT0975, swd:Swoo_1259, miz:BAB75_05615, miz:BAB75_14385, miz:BAB75_14380, miz:BAB75_15330, tbc:A0O31_02227, miz:BAB75_15335, miz:BAB75_01610, xcc:XCC3537, cun:Cul210932_2191, dts:BI380_21050, miz:BAB75_00945, mhad:B586_04145, miz:BAB75_15325, rar:RIA_1481, miz:BAB75_20330, miz:BAB75_14390, sen:SACE_5354, miz:BAB75_14400

Subsystem: Phenylalanine, tyrosine and tryptophan biosynthesis